One subsystem of Gut microbiome atlas model msp_0615, a genome-scale metabolic model of unclassified Oscillospiraceae (metagenomic species pangenome msp_0615): 3 reactions.
The model file names no subsystems; reactions are grouped by the subsystem or pathway that their identifiers have in BiGG, VMH, KEGG or MetaCyc, so a group may be only a fragment of its pathway.

- NADPH + H+ + Acetoacetyl-CoA → NADP + (S)-3-Hydroxybutyryl-CoA in the cytosol. (S)-3-Hydroxybutanoyl-CoA:NADP+ oxidoreductase (EC 1.1.1.157), no gene assigned.
- H+ + 4-Carboxymuconolactone ⇌ CO2 + 3-oxoadipate-enol-lactone in the cytosol. 4-Carboxymuconolactone carboxy-lyase (EC 4.1.1.44), no gene assigned.
- NADH + H+ + 2-Oxocyclohexane-1-carbonyl-CoA → NAD + 2-Hydroxycyclohexane-1-carboxyl-CoA in the cytosol. rxn03864 (EC 1.1.1.-), no gene assigned.

Subsystem: Benzoate degradation